# Vitamin B6 metabolism - Pseudodesulfovibrio cashew
KEGG pathway psel00750
Organism: Pseudodesulfovibrio cashew (Prokaryotes > Bacteria > Thermodesulfobacteriota > Pseudodesulfovibrio)
The steps and any description are KEGG's general ones. This genome's genes are matched to them by orthology.
Class: Metabolism > Metabolism of cofactors and vitamins

## Reactions
O-Phospho-4-hydroxy-L-threonine => 2-Amino-3-oxo-4-phosphonooxybutyrate. O-Phospho-4-hydroxy-L-threonine + NAD+ <=> 2-Amino-3-oxo-4-phosphonooxybutyrate + NADH + H+ (R05681, EC 1.1.1.262). Catalysed by 4-hydroxythreonine-4-phosphate dehydrogenase: pdxA (GM415_11545).
2-Amino-3-oxo-4-phosphonooxybutyrate => 3-Amino-2-oxopropyl phosphate. 2-Amino-3-oxo-4-phosphonooxybutyrate <=> 3-Amino-2-oxopropyl phosphate + CO2 (R07406, EC 1.1.1.262). Catalysed by 4-hydroxythreonine-4-phosphate dehydrogenase: pdxA.
3-Amino-2-oxopropyl phosphate => Pyridoxine phosphate. 3-Amino-2-oxopropyl phosphate + 1-Deoxy-D-xylulose 5-phosphate <=> Pyridoxine phosphate + Orthophosphate + 2 H2O (R05838, EC 2.6.99.2). Catalysed by pyridoxine 5-phosphate synthase: GM415_14350.
O-Phospho-4-hydroxy-L-threonine => 4-Hydroxy-L-threonine. O-Phospho-4-hydroxy-L-threonine + H2O <=> 4-Hydroxy-L-threonine + Orthophosphate (R05086, EC 4.2.3.1). Catalysed by threonine synthase: GM415_00480, GM415_08400, thrC (GM415_10860).
